A KEGG organism pathway
Organism: Hymenobacter tibetensis (Prokaryotes > Bacteria > Bacteroidota > Hymenobacter)
The steps and any description are KEGG's general ones. This genome's genes are matched to them by orthology.

Reactions
* L-Glutamate => L-Glutamyl 5-phosphate. ATP + L-Glutamate <=> ADP + L-Glutamyl 5-phosphate (R00239, EC 2.7.2.11). Catalysed by glutamate 5-kinase: proB (MTX78_04240).
* L-Glutamyl 5-phosphate => L-Glutamate 5-semialdehyde. L-Glutamate 5-semialdehyde + Orthophosphate + NADP+ <=> L-Glutamyl 5-phosphate + NADPH + H+ (R03313, EC 1.2.1.41). Catalysed by glutamate-5-semialdehyde dehydrogenase: MTX78_04235.

Name of this pathway: Carbapenem biosynthesis - Hymenobacter tibetensis
KEGG pathway htb00332
Class: Metabolism > Biosynthesis of other secondary metabolites
